L-valine biosynthesis in Rhodopseudomonas faecalis

Class: Amino-acid biosynthesis. Proteins placed by automatic annotation (unreviewed entries).

Sub-pathway: L-valine from pyruvate
Step 1 of 4: acetolactate synthase (EC 2.2.1.6). Genes: BJ122_1232 (A0A318T9I4), BJ122_1233 (A0A318TBZ1)
  2 pyruvate + H(+) = (2S)-2-acetolactate + CO2 [RHEA:25249]
Step 2 of 4: ketol-acid reductoisomerase (NADP(+)) (EC 1.1.1.86); ketol-acid reductoisomerase [NAD(P)(+)] (EC 1.1.1.383). Genes: ilvC (BJ122_1231, A0A318THL9)
  (2R)-2,3-dihydroxy-3-methylbutanoate + NADP(+) = (2S)-2-acetolactate + NADPH + H(+) [RHEA:22068]
  (2R,3R)-2,3-dihydroxy-3-methylpentanoate + NADP(+) = (S)-2-ethyl-2-hydroxy-3-oxobutanoate + NADPH + H(+) [RHEA:13493]
Step 3 of 4: dihydroxy-acid dehydratase (EC 4.2.1.9). Genes: ilvD (BJ122_10432, A0A318TQ41)
  (2R)-2,3-dihydroxy-3-methylbutanoate = 3-methyl-2-oxobutanoate + H2O [RHEA:24809]
  (2R,3R)-2,3-dihydroxy-3-methylpentanoate = (S)-3-methyl-2-oxopentanoate + H2O [RHEA:27694]
Step 4 of 4: branched-chain-amino-acid transaminase (EC 2.6.1.42). Genes: BJ122_12073 (A0A318TCP3)
  L-isoleucine + 2-oxoglutarate = (S)-3-methyl-2-oxopentanoate + L-glutamate [RHEA:24801]
  L-valine + 2-oxoglutarate = 3-methyl-2-oxobutanoate + L-glutamate [RHEA:24813]
  L-leucine + 2-oxoglutarate = 4-methyl-2-oxopentanoate + L-glutamate [RHEA:18321]
